# Protein homeostasis > protein quality control > cytosolic  Hsp70 chaperone system > nucleotide exchange factor (BAG)

Organism: Spirodela polyrhiza
Source: MapMan bin assignment (PLAZA 5.0)

Genes assigned to this bin (3):
- Spipo11G0028100
- Spipo1G0097400
- Spipo23G0038700

Identifier: 19.1.5.4
Parent bin: Protein homeostasis > protein quality control > cytosolic  Hsp70 chaperone system
